Pyrimidine degradation in Gracilibacillus salitolerans SCU50

Genome GCF_009650095.1 (Bacilli); 6 of 7 orthologous groups present.

- SsuD, Pyrimidine monooxygenase RutA (COG2141; EC 1.14.99.46): GI584_RS01120 (WP_100362592.1, 351 aa), GI584_RS01300 (WP_153789956.1, 127 aa), GI584_RS01315 (WP_153789959.1, 452 aa), GI584_RS02620 (WP_153790155.1, 360 aa), GI584_RS15575 (WP_100359856.1, 333 aa), GI584_RS16055 (WP_153791831.1, 346 aa), GI584_RS16470 (WP_153791888.1, 330 aa), GI584_RS18340 (WP_153792124.1, 458 aa), GI584_RS20120 (WP_153792383.1, 333 aa)
  (1) uracil + FMNH2 + NADH + O2 = (Z)-3-ureidoacrylate + FMN + NAD(+) + H2O + H(+). (2) thymine + FMNH2 + NADH + O2 = (Z)-2-methylureidoacrylate + FMN + NAD(+) + H2O + H(+)
- PncA, Ureidoacrylate amidohydrolase (COG1335; EC 3.5.1.110): GI584_RS00285 (WP_100358363.1, 173 aa), GI584_RS04395 (WP_100361841.1, 185 aa)
  (1) (Z)-3-ureidoacrylate + H2O + H(+) = (Z)-3-aminoacrylate + NH4(+) + CO2. (2) (Z)-2-methylureidoacrylate + H2O + H(+) = (Z)-2-methylaminoacrylate + NH4(+) + CO2
- RidA, Enamine deaminase RidA (COG0251; EC 3.5.99.10): GI584_RS04390 (WP_100361842.1, 132 aa), GI584_RS21865 (WP_100358778.1, 125 aa)
  (1) 2-iminobutanoate + H2O = 2-oxobutanoate + NH4(+). (2) 2-iminopropanoate + H2O = pyruvate + NH4(+)
- NfnB, Malonic semialdehyde reductase (COG0778; EC 1.1.1.298): GI584_RS01285 (WP_153789954.1, 246 aa), GI584_RS07150 (WP_153792939.1, 212 aa), GI584_RS07690 (WP_153790849.1, 175 aa), GI584_RS20600 (WP_100359014.1, 190 aa), GI584_RS21550 (WP_100358836.1, 188 aa)
  3-hydroxypropanoate + NADP(+) = 3-oxopropanoate + NADPH + H(+)
- RutF, NADH-flavin reductase (COG1853; EC 1.5.1.42): GI584_RS17050 (WP_228552435.1, 189 aa), GI584_RS18075 (WP_153792092.1, 153 aa)
  FMNH2 + NAD(+) = FMN + NADH + 2 H(+)
- UraA, Xanthine/uracil permease (COG2233): GI584_RS10585 (WP_100360715.1, 459 aa), GI584_RS16535 (WP_153791899.1, 433 aa), GI584_RS18315 (WP_153792121.1, 427 aa)
Not found in this genome: YdfG (COG4221)
